ent-kaurene biosynthesis I

Organism: Zea mays Oh7B
Source: MaizeGDB_E2P2_Oh7B E2P2 pathway table (computationally predicted pathway/genome database)

Reaction steps:
1. geranylgeranyl diphosphate => (-)-ent-copalyl diphosphate (EC 5.5.1.13; 5.5.1.13-RXN)
   enzyme: ent-copalyl diphosphate synthase, encoded by Zm00038ab021990, Zm00038ab049600, Zm00038ab169950, Zm00038ab170000, Zm00038ab425590
2. (-)-ent-copalyl diphosphate => diphosphate + ent-kaurene (EC 4.2.3.19; 4.2.3.19-RXN)
   enzyme: ent-kaurene synthase, encoded by Zm00038ab072480, Zm00038ab178590, Zm00038ab425620

Genes (8): Zm00038ab021990, Zm00038ab049600, Zm00038ab169950, Zm00038ab170000, Zm00038ab425590, Zm00038ab072480, Zm00038ab178590, Zm00038ab425620

Identifier: PWY-5032
Pathway class: Gibberellin and Gibberellin Precursor Biosynthesis
Part of: kauralexin biosynthesis
Linked pathways: ent-kaurene -> gibberellin A12 biosynthesis
Evidence in the reference record: experimental

Summary (from the reference record of this pathway):
General information: The biosynthesis of ent-kaurene represents the first committed step in the biosynthesis of gibberellins in the terpenoid biosynthesis. As diterpenoids, gibberellins are synthesized from the geranylgeranyl diphosphate (GGPP), which is also an essential precursor in the biosynthesis of several isoprenoids necessary for plant growth and development such as carotenoids, prenyl quinines, chlorophylls and formation of geranygeranylated proteins. GGPP synthase catalyzes the condensation of IPP (originating, in plants, from the plastidic methylerythritol phosphate pathway I) with an allylic prenyl diphosphate FPP to give GGPP. Cyclization of the linear GGPP to the tetracyclic ent-kaurene occurs in two steps; first GGPP is converted to the bicyclic compound ent-copalyl diphosphate by an enzyme called copalyl diphosphate synthase (CPS) which is then converted to ent-kaurene by an ent-kaurene synthase (KS). In Arabidopsis, these enzymes have been shown to be localized in plastids. In the fungi Gibberella fujikuroi and Phaeosphaeria spp. CPS and KS activities reside in the same protein, albeit in separate catalytic sites [PMID 9268298, 10644675, 10803977]. In plants, however, both activities are carried by two separate enzymes. In Arabidopsis CPS transcripts are present in much lower quantities than those of KS transcripts, indicating that CPS may act as a bottle-neck regulator functioning as a branch point in terpenoid biosynthesis, and committing to the synthesis of ent-kaurenoids and GAs.
